A KEGG organism pathway
Organism: Acidiphilium multivorum (Prokaryotes > Bacteria > Alphaproteobacteria > Acidiphilium)
Derived from the reference map by orthology, which does not show that the pathway is active here.
Only part of this genome's gene assignments is listed here.

Genes:
- dnaK (ACMV_16900): molecular chaperone DnaK [K04043]
- groL (ACMV_14230): chaperonin GroEL [K04077; EC 5.6.1.7]
- groL (ACMV_28230): chaperonin GroEL [K04077; EC 5.6.1.7]
- htpG (ACMV_34320): molecular chaperone HtpG [K04079]

Name of this pathway: Integrated stress response (ISR) signaling pathway - Acidiphilium multivorum
KEGG pathway amv04156
Class: Cellular Processes > Cell growth and death
